Path2Models BMID000000141541: Glyoxylate and dicarboxylate metabolism
Organism: Drosophila willistoni
19 reactions and 31 genes.
The model assigns no subsystems; reactions are grouped by the KEGG pathway of their KEGG reaction, so a group may be only a fragment of its pathway. Arrows are two-way because the pipeline did not curate directions.

reaction | equation | compartment | EC | gene rule | PMID
isocitrate hydro-lyase (cis-aconitate-forming) | H2O + cis-aconitate(3-) <-> isocitrate(3-) | intracellular | 4.2.1.3 | Irp-1A or LOC6646843 or mAcon2 or mAcon1 or Dwil_GK22582 | -
citrate hydro-lyase (cis-aconitate-forming) | H2O + cis-aconitate(3-) <-> citrate | intracellular | 4.2.1.3, 4.2.1.4 | Irp-1A or LOC6646843 or mAcon2 or mAcon1 or Dwil_GK22582 | -
acetyl-CoA:oxaloacetate C-acetyltransferase (thioester-hydrolysing) | H2O + acetyl-CoA(4-) + oxaloacetate <-> H(+) + CoA + citrate | intracellular | 2.3.3.1, 2.3.3.3, 4.1.3.7 | LOC6647237 or kdn or ATPCL | -
Acetyl-CoA:acetyl-CoA C-acetyltransferase | CoA + acetoacetyl-CoA(4-) <-> 2 acetyl-CoA(4-) | intracellular | 2.3.1.16, 2.3.1.9 | Acat1 or Acat2 | -
L-Glutamate:ammonia ligase (ADP-forming) | H(+) + L-glutamine zwitterion + ADP + phosphate <-> NH4(+) + ATP + L-glutamate | intracellular | 6.3.1.2 | Gs2 or Gs1 or GLS | -
Glycine:2-oxoglutarate aminotransferase | 2-oxoglutarate + glycine <-> glyoxylate + L-glutamate | intracellular | 2.6.1.4, 2.6.1.44 | Agxt or LOC6645706 or Daao2 | -
L-Serine:glyoxylate aminotransferase | L-serine + glyoxylate <-> glycine + 3-hydroxypyruvate | intracellular | 2.6.1.45 | Agxt | -
5,10-Methylenetetrahydrofolate:glycine hydroxymethyltransferase | (6R)-5,10-methylenetetrahydrofolate + H2O + glycine <-> L-serine + (6S)-5,6,7,8-tetrahydrofolate | intracellular | 2.1.2.1 | Shmt or LOC6642313 | -
glycine synthase | glycine + (6S)-5,6,7,8-tetrahydrofolate + NAD(+) <-> NADH(2-) + CO(2) + NH4(+) + (6R)-5,10-methylenetetrahydrofolate | intracellular | 1.4.4.2, 1.8.1.4, 2.1.2.10 | ppl | -
(S)-malate:NAD+ oxidoreductase | H(+) + NADH(2-) + oxaloacetate <-> NAD(+) + (S)-malate | intracellular | 1.1.1.299, 1.1.1.37, 1.1.1.38 | LOC6643426 or LOC6643427 or Mdh2 or Mdh1 | -
D-Glycerate:NAD+ 2-oxidoreductase | H(+) + NADH(2-) + 3-hydroxypyruvate <-> D-glycerate + NAD(+) | intracellular | 1.1.1.26, 1.1.1.29, 1.1.1.79, 1.1.1.81 | LOC6651291 | -
ATP:(R)-glycerate 3-phosphotransferase | H(+) + 3-phospho-D-glycerate + ADP <-> D-glycerate + ATP | intracellular | 2.7.1.31 | LOC6641620 | -
D-Glycerate:NADP+ 2-oxidoreductase | H(+) + 3-hydroxypyruvate + NADPH <-> D-glycerate + NADP(+) | intracellular | 1.1.1.79, 1.1.1.81, 1.1.1.92 | LOC6651291 | -
glycolate:NADP+ oxidoreductase | H(+) + NADPH + glyoxylate <-> glycolate + NADP(+) | intracellular | 1.1.1.26, 1.1.1.79 | LOC6651291 or Hao | -
Glycolate:oxygen 2-oxidoreductase | hydrogen peroxide + glyoxylate <-> glycolate + dioxygen | intracellular | 1.1.3.-, 1.1.3.15 | Hao or LOC6651291 | -
Glycolate:NAD+ oxidoreductase | H(+) + NADH(2-) + glyoxylate <-> glycolate + NAD(+) | intracellular | 1.1.1.26, 1.1.1.29, 1.1.1.79 | LOC6651291 or Hao | -
hydrogen-peroxide:hydrogen-peroxide oxidoreductase | 2 H2O + dioxygen <-> 2 hydrogen peroxide | intracellular | 1.11.1.21, 1.11.1.6 | LOC6645533 or LOC6646697 | -
hydroxypyruvate aldose-ketose-isomerase | 3-hydroxypyruvate <-> 2-hydroxy-3-oxopropanoate | intracellular | 5.3.1.22 | LOC6649265 or Gip | -
N-Formyl-L-kynurenine amidohydrolase | H(+) + L-kynurenine zwitterion + formate <-> N-formyl-L-kynurenine zwitterion + H2O | intracellular | 3.5.1.9 | LOC6646719 | -